Oxidoreductases: acting on iron-sulfur proteins as donors (EC 1.18) in the metabolic network rhea_BUCAI of Buchnera aphidicola subsp. Acyrthosiphon pisum (strain APS) (Acyrthosiphon pisum symbiotic bacterium)

- ferredoxin--NADP(+) reductase: 2 oxidized [2Fe-2S]-[ferredoxin] + NADPH <=> 2 reduced [2Fe-2S]-[ferredoxin] + NADP(+) [generic compartment 1]. Genes: BU581. EC 1.18.1.2
